Organism: Pseudoroseicyclus aestuarii. Proteins placed by automatic annotation (unreviewed entries).

Member: glucose-6-phosphate isomerase (EC 5.3.1.9). Genes: pgi (DFP88_101916, A0A318TD38)
  alpha-D-glucose 6-phosphate = beta-D-fructose 6-phosphate [RHEA:11816]
Member: triose-phosphate isomerase (EC 5.3.1.1). Genes: DFP88_102636 (A0A318SSZ5), tpiA (DFP88_101541, A0A318T1K8)
  D-glyceraldehyde 3-phosphate = dihydroxyacetone phosphate [RHEA:18585]
Member: phosphoenolpyruvate carboxykinase (ATP) (EC 4.1.1.49). Genes: pckA (DFP88_102878, A0A318SUC3)
  oxaloacetate + ATP = phosphoenolpyruvate + ADP + CO2 [RHEA:18617]
Member: pyruvate carboxylase (EC 6.4.1.1). Genes: DFP88_101331 (A0A318SVZ2)
  hydrogencarbonate + pyruvate + ATP = oxaloacetate + ADP + phosphate + H(+) [RHEA:20844]

Pathway: gluconeogenesis (carbohydrate biosynthesis) in Pseudoroseicyclus aestuarii.
